CD28 dependent PI3K/Akt signaling

Organism: Gallus gallus
Source: Reactome R-GGA-389357

Inferred computationally, by protein orthology, from the curated human pathway; names of forms and residue numbers follow that pathway's proteins.

References, PMID: 12670391, 15046602

Part of: CD28 co-stimulation

Steps in order:

(1) PI3K binds CD28
Equation: Class 1A PI3Ks [cytosol] + phospho CD28:B7-1/B7-2 [plasma membrane] -> CD28:PI3K [plasma membrane]
Where:
  Class 1A PI3Ks = any of PI3K gamma, PI3K delta, PI3K alpha, PI3K beta
  PI3K gamma = complex of PI3-kinase gamma, regulatory subunit, PIK3CG
  PI3-kinase gamma, regulatory subunit = any of PIK3R5, PIK3R6
  PI3K delta = complex of PI3K-regulatory subunits, PIK3CD
  PI3K-regulatory subunits = any of PIK3R1, PIK3R2, PIK3R3
  PI3K alpha = complex of PIK3CA, PI3K-regulatory subunits
  PI3K beta = complex of PIK3CB (RCJMB04_1m2), PI3K-regulatory subunits
  phospho CD28:B7-1/B7-2 = complex of Phospho CD28 homodimer, 2 FYN,LCK, B7-1 homodimer/ B7-2
  Phospho CD28 homodimer = complex of 2 phospho-CD28
  phospho-CD28: with O4'-phospho-L-tyrosine at 191
  FYN,LCK = any of FYN, LCK
  B7-1 homodimer/ B7-2 = any of CD80 dimer, CD86
  CD80 dimer = complex of 2 CD88
  CD28:PI3K = complex of Class 1A PI3Ks, phospho CD28:B7-1/B7-2
References, PMID: 12670391, 11884439, 8183372, 8621607, 20379207
Follows, from another pathway: Phosphorylation of CD28 (in CD28 co-stimulation)
Next: step 2

(2) CD28 bound PI3K phosphorylates PIP2 to PIP3
Equation: ATP [cytosol] + PIP2 [plasma membrane] -> ADP [cytosol] + PIP3 [plasma membrane]
Catalysed by: CD28:PI3K [plasma membrane], 1-phosphatidylinositol-4,5-bisphosphate 3-kinase activity (active unit: PIK3CD) (EC 2.7.1.153)
Where:
  PIP2 = 1-phosphatidyl-1D-myo-inositol 4,5-bisphosphate(5-)
  PIP3 = 1-phosphatidyl-1D-myo-inositol 3,4,5-trisphosphate(7-)
References, PMID: 11884439, 12660731, 8183372
Next: step 5, step 3
Leads on, in another pathway, to: Translocation of Vav1 to CD28 (in CD28 dependent Vav1 pathway); Translocation of PDK1 to Plasma membrane (in Downstream TCR signaling); PIP3 recruits PDK1 and AKT to the membrane (in G beta:gamma signalling through PI3Kgamma)

(3) PIP3 recruits AKT to the membrane
Equation: PIP3 [plasma membrane] + AKT1 [cytosol] -> AKT:PIP3 [plasma membrane]
Where:
  AKT:PIP3 = complex of PIP3, AKT1
References, PMID: 12167717, 17914025
Follows, from another pathway: PI3K produces PIP3 and other phosphatidyl inositides (in PI3K/AKT activation); G beta:gamma activated PI3Kgamma converts PIP2 to PIP3 (in G beta:gamma signalling through PI3Kgamma); PI3K phosphorylates PIP2 to PIP3 (in PI3K/AKT Signaling); PI3K bound to TRAT1 phosphorylates PIP2 to PIP3 (in Downstream TCR signaling); BCAP Signalosome phosphorylates PI(4,5)P2 forming PI(3,4,5)P3 (in Antigen activates B Cell Receptor (BCR) leading to generation of second messengers); CD19 Signalosome phosphorylates PI(4,5)P2 forming PI(3,4,5)P3 (in Antigen activates B Cell Receptor (BCR) leading to generation of second messengers); PI3K alpha, beta, gamma convert PIP2 to PIP3 (in GPVI-mediated activation cascade)
Next: step 4

(4) mTORC2 phosphorylates AKT at S473
Equation: ATP [cytosol] + AKT:PIP3 [plasma membrane] -> ADP [cytosol] + p-S-AKT:PIP3 [plasma membrane]
Catalysed by: mTORC2:PIP3 [plasma membrane], protein serine/threonine kinase activity (active unit: MTOR) (EC 2.7.11.-)
Inhibited by: AKT:PIP3:THEM4/TRIB3 [plasma membrane]
Where:
  p-S-AKT:PIP3 = complex of PIP3, p-S473-AKT1
  p-S473-AKT1: with O-phospho-L-serine at 473
  mTORC2:PIP3 = complex of PRR5, MAPKAP1:PIP3, RICTOR, MLST8, MTOR
  MAPKAP1:PIP3 = complex of PIP3, MAPKAP1
  AKT:PIP3:THEM4/TRIB3 = complex of THEM4, AKT:PIP3
References, PMID: 15467718, 12167717, 15268862, 19303758, 15718470, 15314020
Next: step 6

(5) PIP3 recruits PDPK1 to the membrane
Equation: PIP3 [plasma membrane] + PDPK1 [cytosol] -> PDPK1:PIP3 [plasma membrane]
Where:
  PDPK1:PIP3 = complex of PIP3, PDPK1
References, PMID: 9895304
Follows, from another pathway: PI3K produces PIP3 and other phosphatidyl inositides (in PI3K/AKT activation); VEGFA dimer:p-6Y-VEGFR2 dimer:PI3K phosphorylates PIP2 to PIP3 (in VEGFA-VEGFR2 Pathway); G beta:gamma activated PI3Kgamma converts PIP2 to PIP3 (in G beta:gamma signalling through PI3Kgamma); PI3K phosphorylates PIP2 to PIP3 (in PI3K/AKT Signaling); PI3K bound to TRAT1 phosphorylates PIP2 to PIP3 (in Downstream TCR signaling); BCAP Signalosome phosphorylates PI(4,5)P2 forming PI(3,4,5)P3 (in Antigen activates B Cell Receptor (BCR) leading to generation of second messengers); CD19 Signalosome phosphorylates PI(4,5)P2 forming PI(3,4,5)P3 (in Antigen activates B Cell Receptor (BCR) leading to generation of second messengers); PI3K alpha, beta, gamma convert PIP2 to PIP3 (in GPVI-mediated activation cascade)
Next: step 6

(6) AKT binds PDPK1
Equation: p-S-AKT:PIP3 + PDPK1:PIP3 -> p-S-AKT:PDPK1:PIP3
Takes place in: plasma membrane
Where:
  p-S-AKT:PDPK1:PIP3 = complex of p-S-AKT:PIP3, PDPK1:PIP3
References, PMID: 12167717, 15718470

(7) AKT interacts and phosphorylates Cot
Equation: ATP + MAP3K8 -> ADP + phospho-MAP3K8 {O-phospho-L-serine at 400}
Takes place in: cytosol
Catalysed by: p-T308,S473-AKT1, protein serine/threonine kinase activity (active unit: p-T308,S473-AKT1) (EC 2.7.11.-)
Where:
  p-T308,S473-AKT1: with O-phospho-L-threonine at 308, O-phospho-L-serine at 473
References, PMID: 12138205
Next: step 8

(8) p-S400-Cot phosphorylates NIK
Equation: ATP + MAP3K14 -> ADP + p-MAP3K14
Takes place in: cytosol
Catalysed by: phospho-MAP3K8 {O-phospho-L-serine at 400}, MAP kinase kinase kinase activity (active unit: MAP3K8) (EC 2.7.11.25)
Where:
  p-MAP3K14: with phosphorylated residue
References, PMID: 18439422

Participating genes (24): AKT1, CD28, CD86, CD88, FYN, LCK, MAP3K14, MAP3K8, MAPKAP1, MLST8, MTOR, PDPK1, PIK3CA, PIK3CD, PIK3CG, PIK3R1, PIK3R2, PIK3R3, PIK3R5, PIK3R6, PRR5, RCJMB04_1m2, RICTOR, THEM4